Agmatine biosynthesis in Cuscuta campestris

Class: Amine and polyamine biosynthesis. Proteins placed by automatic annotation (unreviewed entries).

Sub-pathway: agmatine from L-arginine
Step 1 of 1: arginine decarboxylase (EC 4.1.1.19). Genes: CCAM_LOCUS7630 (A0A484KPF8), CCAM_LOCUS9610 (A0A484KV94), CCAM_LOCUS20148 (A0A484LPE6), CCAM_LOCUS24739 (A0A484M2I0)
  L-arginine + H(+) = agmatine + CO2 [RHEA:17641]
